# Phosphotransferase system (PTS) - Rhodoferax saidenbachensis
KEGG pathway rsb02060
Organism: Rhodoferax saidenbachensis (Prokaryotes > Bacteria > Betaproteobacteria > Rhodoferax)
Genes are placed on KEGG's reference pathway by orthology. The organism may not use every step.
Only part of this genome's gene assignments is listed here.
Class: Environmental Information Processing > Membrane transport

Interactions and regulation (reference wiring, genes placed by orthology):
Key: -> activation, -| inhibition, => induced expression, =| repressed expression, --- binding, -+- dissociation, ..> indirect effect, -/- lost interaction, ... state change.
RS694_01600 [ptsI] -> RS694_01595 [ptsH] (phosphorylation)
RS694_01595 [ptsH] -> RS694_01590 [manXa] (phosphorylation)
RS694_01590 [manXa] is linked to D-Mannose 6-phosphate (relation type not given)
D-Mannose is linked to RS694_01590 [manXa] (relation type not given)
Nitrogen is linked to RS694_18850 [ptsN] (relation type not given)

Genes:
RS694_01595: phosphocarrier protein HPr [K02784]
RS694_01590: PTS fructose transporter subunit IIA [K02793; EC 2.7.1.191]
RS694_18850: PTS sugar transporter subunit IIA [K02806; EC 2.7.1.-]
RS694_01600: phosphoenolpyruvate--protein phosphotransferase [K08483; EC 2.7.3.9]
